# Glycosylphosphatidylinositol (GPI)-anchor biosynthesis - Theropithecus gelada (gelada)
KEGG pathway tge00563
Organism: Theropithecus gelada (gelada) (Eukaryotes > Animals > Mammals > Primates)
Genes are placed on KEGG's reference pathway by orthology. The organism may not use every step.
Class: Metabolism > Glycan biosynthesis and metabolism

Cell surface proteins can be attached to the cell membrane via the glycolipid structure called glycosylphosphatidylinositol (GPI) anchor. Hundreds of GPI-anchored proteins have been identified in many eukaryotes ranging from protozoa and fungi to mammals. All protein-linked GPI anchors share a common core structure, characterized by the substructure Man (a1-4) GlcN (a1-6) myo-inositol-1P-lipid. Biosynthesis of GPI anchors proceeds in three stages: (i) preassembly of a GPI precursor in the ER membrane, (ii) attachment of the GPI to the C-terminus of a newly synthesized protein in the lumen of the ER, and (iii) lipid remodeling and/or carbohydrate side-chain modifications in the ER and the Golgi. Defects of GPI anchor biosynthesis gene result in a genetic disorder, paroxysmal nocturnal hemoglobinuria.

GPI-anchor biosynthesis, core oligosaccharide (module M00065, complete in this genome):
1. 1-Phosphatidyl-D-myo-inositol => (GlcNAc)1 (Ino-P)1. UDP-N-acetyl-D-glucosamine + 1-Phosphatidyl-D-myo-inositol <=> UDP + G00143 (R05916, EC 2.4.1.198). Catalysed by phosphatidylinositol N-acetylglucosaminyltransferase subunit A: PIGA (112615505); phosphatidylinositol N-acetylglucosaminyltransferase subunit H: PIGH (112628585); phosphatidylinositol N-acetylglucosaminyltransferase subunit C: PIGC (112610541); phosphatidylinositol N-acetylglucosaminyltransferase subunit Q: PIGQ (112614617); phosphatidylinositol N-acetylglucosaminyltransferase subunit P: PIGP (112620231), 112632652; dolichol phosphate-mannose biosynthesis regulatory protein: DPM2 (112607848); phosphatidylinositol N-acetylglucosaminyltransferase subunit Y: PYURF (112625275).
2. (GlcNAc)1 (Ino-P)1 => (GlcN)1 (Ino-P)1. G00143 + H2O <=> G00144 + Acetate (R05917, EC 3.5.1.89). Catalysed by N-acetylglucosaminylphosphatidylinositol deacetylase: PIGL (112609890).
3. (GlcN)1 (Ino-P)1 => (GlcN)1 (Ino(acyl)-P)1. G00144 + Palmitoyl-CoA <=> G00145 + CoA (R05918, EC 2.3.-.-). Catalysed by glucosaminylphosphatidylinositol acyltransferase: PIGW (112609011).
4. (GlcN)1 (Ino(acyl)-P)1 => (GlcN)1 (Ino(acyl)-P)1 (Man)1. Dolichyl phosphate D-mannose + G00145 <=> Dolichyl phosphate + G00146 (R05919, EC 2.4.1.-). Catalysed by GPI mannosyltransferase 1 subunit M: PIGM (112628682); GPI mannosyltransferase 1 subunit X: PIGX (112619261).
5. (GlcN)1 (Ino(acyl)-P)1 (Man)1 <=> (GlcN)1 (Ino(acyl)-P)1 (Man)2. G00146 + Dolichyl phosphate D-mannose <=> G13128 + Dolichyl phosphate (R12350, EC 2.4.1.-). Catalysed by GPI mannosyltransferase 2: PIGV (112621463).
6. (GlcN)1 (Ino(acyl)-P)1 (Man)2 <=> (GlcN)1 (Ino(acyl)-P)1 (Man)2 (EtN)1 (P)1. G13128 + Phosphatidylethanolamine <=> G00148 + 1,2-Diacyl-sn-glycerol (R12351, EC 2.7.-.-). Catalysed by GPI ethanolamine phosphate transferase 1: PIGN (112611640).
7. (GlcN)1 (Ino(acyl)-P)1 (Man)2 (EtN)1 (P)1 => (GlcN)1 (Ino(acyl)-P)1 (Man)3 (EtN)1 (P)1. Dolichyl phosphate D-mannose + G00148 <=> Dolichyl phosphate + G00149 (R05922, EC 2.4.1.-). Catalysed by GPI mannosyltransferase 3: PIGB (112627431).
8. (GlcN)1 (Ino(acyl)-P)1 (Man)3 (EtN)1 (P)1 => (GlcN)1 (Ino(acyl)-P)1 (Man)3 (EtN)2 (P)2. Phosphatidylethanolamine + G00149 <=> 1,2-Diacyl-sn-glycerol + G13044 (R08107, EC 2.7.-.-). Catalysed by GPI ethanolamine phosphate transferase 2/3 subunit F: PIGF (112604564); GPI ethanolamine phosphate transferase 3 subunit O: PIGO (112608634).
9. (GlcN)1 (Ino(acyl)-P)1 (Man)3 (EtN)2 (P)2 => (GlcN)1 (Ino(acyl)-P)1 (Man)3 (EtN)3 (P)3. Phosphatidylethanolamine + G13044 <=> 1,2-Diacyl-sn-glycerol + G13152 (R12702, EC 2.7.-.-). Catalysed by GPI ethanolamine phosphate transferase 2/3 subunit F: PIGF; ethanolamine phosphate transferase 2 subunit G: PIGG (112624637).

GPI-anchor remodeling (module M00983, complete in this genome):
1. C22970 => C22971. C22970 + H2O <=> C22971 + Hexadecanoic acid (R13398, EC 3.-.-.-). Catalysed by GPI inositol-deacylase: PGAP1 (112636600).
2. C22971 => C22963. C22971 + H2O <=> C22963 + Ethanolamine phosphate (R13399, EC 3.1.-.-). Catalysed by ethanolamine phosphate phosphodiesterase: MPPE1 (112611292).
3. C22963 => C22964. C22963 + H2O <=> C22964 + Unsaturated fatty acid (R13394, EC 3.1.1.-). Catalysed by post-GPI attachment to proteins factor 3: PGAP3 (112608972).
4. C22964 => C22965. C22964 + Stearoyl-CoA <=> C22965 + CoA (R13396, EC 2.3.1.-). Catalysed by post-GPI attachment to proteins factor 2: PGAP2 (112607408).

Further reactions:
- (GlcN)1 (Ino-P)1 => 6-(alpha-D-glucosaminyl)-1D-myo-inositol. G00144 + H2O <=> 6-(alpha-D-glucosaminyl)-1D-myo-inositol + Phosphatidate (R06623, EC 3.1.4.50). Catalysed by glycosylphosphatidylinositol phospholipase D: GPLD1 (112622303).
- Dolichyl phosphate D-mannose + (GlcN)1 (Ino(acyl)-P)1 (Man)3 (EtN)1 (P)1 => (GlcN)1 (Ino(acyl)-P)1 (Man)4 (EtN)1 (P)1. Dolichyl phosphate D-mannose + G00149 <=> Dolichyl phosphate + G00140 (R07129, EC 2.4.1.-). Catalysed by GPI mannosyltransferase 4: PIGZ (112618907).
- (GlcN)1 (Ino(acyl)-P)1 (Man)4 (EtN)1 (P)1 + Phosphatidylethanolamine => (GlcN)1 (Ino(acyl)-P)1 (Man)4 (EtN)2 (P)2. Phosphatidylethanolamine + G00140 <=> 1,2-Diacyl-sn-glycerol + G00141 (R05923, EC 2.7.-.-). Catalysed by GPI ethanolamine phosphate transferase 2/3 subunit F: PIGF; GPI ethanolamine phosphate transferase 3 subunit O: PIGO.
- (GlcN)1 (Ino(acyl)-P)1 (Man)4 (EtN)2 (P)2 + Phosphatidylethanolamine => (GlcN)1 (Ino(acyl)-P)1 (Man)4 (EtN)3 (P)3. Phosphatidylethanolamine + G00141 <=> 1,2-Diacyl-sn-glycerol + G00151 (R05924, EC 2.7.-.-). Catalysed by GPI ethanolamine phosphate transferase 2/3 subunit F: PIGF; ethanolamine phosphate transferase 2 subunit G: PIGG.
- C22972 => Hexadecanoic acid + C22966. C22972 + H2O <=> C22966 + Hexadecanoic acid (R12687, EC 3.-.-.-). Catalysed by GPI inositol-deacylase: PGAP1.
- C22966 => C22967. C22966 + H2O <=> C22967 + Unsaturated fatty acid (R13395, EC 3.1.1.-). Catalysed by post-GPI attachment to proteins factor 3: PGAP3.
- (GlcN)1 (Man)3 (EtN)2 (P)2 (protein)1 (Ino-P)1 => (GalNAc)1 (GlcN)1 (Man)3 (EtN)2 (P)2 (protein)1 (Ino-P)1. UDP-N-acetyl-D-galactosamine + G13046 <=> UDP + G13350 (R13390). Catalysed by post-GPI attachment to proteins factor 4: PGAP4 (112608472).
- (GalNAc)1 (GlcN)1 (Man)3 (EtN)2 (P)2 (protein)1 (Ino-P)1 => (Gal)1 (GalNAc)1 (GlcN)1 (Man)3 (EtN)2 (P)2 (protein)1 (Ino-P)1. UDP-D-galactose + G13350 <=> UDP + G13351 (R13391, EC 2.4.1.62). Catalysed by ganglioside galactosyltransferase: B3GALT4 (112623234).

Other genes on the map:
- PIGS (112609351): GPI transamidase component PIG-S isoform X1 [K05291]
- GPAA1 (112630022): glycosylphosphatidylinositol anchor attachment 1 protein isoform X1 [K05289]
- PIGT (112633287): GPI transamidase component PIG-T isoform X1 [K05292]
- PIGU (112633327): phosphatidylinositol glycan anchor biosynthesis class U protein isoform X1 [K05293]
- PIGK (112634688): GPI-anchor transamidase [K05290]

Compounds on the reference map, across all species:
Palmitoyl-CoA; Hexadecanoic acid; Ethanolamine phosphate; Phosphatidylethanolamine; Stearoyl-CoA; 1-Phosphatidyl-D-myo-inositol; Cerotoyl-CoA; C22963; C22964; C22965; C22966; C22967; C22968; C22970; C22971; C22972; (GlcN)1 (Ino(acyl)-P)1 (Man)4 (EtN)1 (P)1; (GlcN)1 (Ino(acyl)-P)1 (Man)4 (EtN)2 (P)2; (GlcN)1 (Ino(acyl)-P)1 (Man)4 (EtN)3 (P)3 (protein)1; (GlcNAc)1 (Ino-P)1; (GlcN)1 (Ino-P)1; (GlcN)1 (Ino(acyl)-P)1; (GlcN)1 (Ino(acyl)-P)1 (Man)1; (GlcN)1 (Ino(acyl)-P)1 (Man)2 (EtN)1 (P)1; (GlcN)1 (Ino(acyl)-P)1 (Man)3 (EtN)1 (P)1; (GlcN)1 (Ino(acyl)-P)1 (Man)4 (EtN)3 (P)3; UDP-N-acetyl-D-glucosamine; Dolichyl phosphate D-mannose; 6-(alpha-D-glucosaminyl)-1D-myo-inositol; (GlcN)1 (Ino(acyl)-P)1 (Man)3 (EtN)2 (P)2; (GlcN)1 (Man)3 (EtN)2 (P)2 (protein)1 (Ino-P)1; (GlcN)1 (Ino(acyl)-P)1 (Man)2; (GlcN)1 (Ino(acyl)-P)1 (Man)3 (EtN)3 (P)3 (protein)1; (GlcN)1 (Man)3 (EtN)3 (P)3 (protein)1 (Ino-P)1; (GlcN)1 (Ino(acyl)-P)1 (Man)3 (EtN)3 (P)3; (GalNAc)1 (GlcN)1 (Man)3 (EtN)2 (P)2 (protein)1 (Ino-P)1; (Gal)1 (GalNAc)1 (GlcN)1 (Man)3 (EtN)2 (P)2 (protein)1 (Ino-P)1; (Gal)1 (GalNAc)1 (GlcN)1 (Man)3 (Neu5Ac)1 (EtN)2 (P)2 (protein)1 (Ino-P)1; (GlcN)1 (Man)4 (EtN)3 (P)3 (protein)1 (Ino-P)1; (GlcN)1 (Man)4 (EtN)3 (P)3 (protein)1 (Cer)1 (Ino-P)1; (GlcN)1 (Man)4 (EtN)2 (P)2 (protein)1 (Cer)1 (Ino-P)1; (GlcN)1 (Man)4 (EtN)1 (P)1 (protein)1 (Cer)1 (Ino-P)1; (GlcN)1 (Man)5 (EtN)1 (P)1 (protein)1 (Cer)1 (Ino-P)1; (GlcN)1 (Man)4 (EtN)2 (P)2 (protein)1 (Ino-P)1; (GlcN)1 (Man)4 (EtN)1 (P)1 (protein)1 (Ino-P)1

Modules complete in this genome:
- GPI-anchor biosynthesis, core oligosaccharide (M00065)
- GPI-anchor remodeling (M00983)

Related pathways:
- N-Glycan biosynthesis; Glycerophospholipid metabolism
